EMBL GEMs Mycobacterium malmoense IP1130001: Methylglyoxal Metabolism
Organism: Mycobacterium malmoense IP1130001
4 reactions and 10 genes.
The model file names no subsystems; reactions are grouped by the subsystem or pathway that their identifiers have in BiGG, VMH, KEGG or MetaCyc, so a group may be only a fragment of its pathway.

1. Methylglyoxal synthase (MGSA), EC 4.2.3.3
   Dihydroxyacetone phosphate → Methylglyoxal + Phosphate  (cytosol)
   Genes: WP_083011330.1 (can also be spontaneous)

2. Aldose reductase (methylglyoxal) (ALR2), EC 1.1.1.-
   H+ + Methylglyoxal + Nicotinamide adenine dinucleotide phosphate - reduced → Acetol + Nicotinamide adenine dinucleotide phosphate  (cytosol)
   Genes: WP_071512401.1 or WP_083010285.1 or WP_083012513.1

3. Lactoylglutathione lyase (LGTHL), EC 4.4.1.5
   Reduced glutathione + Methylglyoxal → (R)-S-Lactoylglutathione  (cytosol)
   Genes: WP_071512105.1 or WP_083010223.1

4. Hydroxyacylglutathione hydrolase (GLYOX), EC 3.1.2.6
   H2O + (R)-S-Lactoylglutathione → Reduced glutathione + H+ + D-Lactate  (cytosol)
   Genes: WP_083009312.1 or WP_083011203.1 or WP_083011297.1 or WP_083011384.1